Inhibition of GNAQ-regulated signaling in uveal melanoma
Organism: Gallus gallus. WikiPathways WP5490.
This pathway was inferred from Homo sapiens pathway WP5490.gpml (WP5490_r142101) with a 83.0% conversion rate.
Classified as: G protein mediated signaling pathway; uveal cancer; melanocyte

This pathway describes parallel and converging signaling pathways driven by GNAQ (Gαq) in uveal melanoma, and the inhibitory effects of darovasertib and FAKi (FAK inhibitor). Key points from Arang et al: Darovasertib is a dual inhibitor of PKC and PRK/PKN; downstream of mutant GNAQ darovasertib blocks ERK and diminishes FAK activity; Darovasertib and FAKi act synergistically in preclinical uveal melanoma models.

This pathway model was developed based on Figure 7 in Arang et al.

How the pathway is wired (the order is not curated; it follows the arrows of the diagram):
1. GNAQ leads to TRIO
2. GNAQ leads to (PLCB1, PLCB2, PLCB3, PLCB4)
3. TRIO leads to RHOA
4. RHOA leads to (PKN1, PKN2, PKN3)
5. RHOA leads to ROCK1
6. (PKN1, PKN2, PKN3) leads to PTK2 (dashed line)
7. PTK2 leads to (PIK3CA, PIK3CB, PIK3CD, PIK3R1, PIK3R2, PIK3R3)
8. PTK2 inhibits LATS1:LATS2:MOB1A complex
9. PTK2 leads to YAP1
10. (PIK3CA, PIK3CB, PIK3CD, PIK3R1, PIK3R2, PIK3R3) leads to (AKT1, AKT2, AKT3)
11. (AKT1, AKT2, AKT3) inhibits TSC1:TSC2 complex
12. TSC1:TSC2 complex inhibits MTOR
13. MTOR leads to Aberrant cell growth Survival Cancer [nucleus]
14. LATS1:LATS2:MOB1A complex inhibits YAP1
15. YAP1 leads to YAP1 [nucleus]
16. ROCK1 leads to PTK2 (dashed line)
17. (PLCB1, PLCB2, PLCB3, PLCB4) leads to DAG (dashed line)
18. DAG leads to PKC (dashed line)
19. PKC leads to MAPK3 (dashed line)
20. MAPK3 leads to Aberrant cell growth Survival Cancer [nucleus] (dashed line)
21. (FAK inhibitor, Darovasertib) leads to Cell death Tumor regression (dashed line)
22. Darovasertib inhibits (PKN1, PKN2, PKN3)
23. Darovasertib inhibits PKC
24. FAK inhibitor inhibits PTK2
25. (TEAD1, YAP1, TEAD2, TEAD3, TEAD4) -> Aberrant cell growth Survival Cancer [nucleus] (transcription/translation) (dashed line)

Members (31): TEAD1, GNAQ, TSC1, YAP1, PTK2, MTOR, PIK3CA, TRIO, RHOA, PKN1, ROCK1, TEAD3, TEAD4, PLCB1, PLCB2, PLCB4, MAPK3, LATS1, LATS2, MOB1A, PKN2, PKN3, AKT1, AKT2, AKT3, TSC2, PIK3CB, PIK3CD, PIK3R1, PIK3R2, PIK3R3

Compounds: FAK inhibitor (CHEBI:76617), Darovasertib (DrugBank DB16059), DAG (CHEBI:18035)

Diagram labels: Melanocyte; Classical signaling pathway; Non-canonical signaling pathway; Hippo pathway
References:
- Arang N et al. (2023) High-throughput chemogenetic drug screening reveals PKC-RhoA/PKN as a targetable signaling vulnerability in GNAQ-driven uveal melanoma. Cell Rep Med. PMID 37858338